A KEGG organism pathway
Organism: Petrimonas sp. IBARAKI (Prokaryotes > Bacteria > Bacteroidota > Petrimonas)
Derived from the reference map by orthology, which does not show that the pathway is active here.
Only part of this genome's gene assignments is listed here.

Reactions:
* 1D-myo-Inositol 3-phosphate => myo-Inositol. 1D-myo-Inositol 3-phosphate + H2O <=> myo-Inositol + Orthophosphate (R01187, EC 3.1.3.25). Catalysed by myo-inositol-1(or 4)-monophosphatase: PEIBARAKI_6182.
* Inositol 1-phosphate => myo-Inositol. Inositol 1-phosphate + H2O <=> myo-Inositol + Orthophosphate (R01185, EC 3.1.3.25). Catalysed by myo-inositol-1(or 4)-monophosphatase: PEIBARAKI_6182.
* myo-Inositol <=> 2,4,6/3,5-Pentahydroxycyclohexanone. myo-Inositol + NAD+ <=> 2,4,6/3,5-Pentahydroxycyclohexanone + NADH + H+ (R01183, EC 1.1.1.18). Catalysed by myo-inositol 2-dehydrogenase / D-chiro-inositol 1-dehydrogenase: PEIBARAKI_4687.
* Glycerone phosphate => D-Glyceraldehyde 3-phosphate. D-Glyceraldehyde 3-phosphate <=> Glycerone phosphate (R01015, EC 5.3.1.1). Catalysed by triosephosphate isomerase (TIM): PEIBARAKI_4503, PEIBARAKI_6315.
* myo-Inositol 4-phosphate => myo-Inositol. myo-Inositol 4-phosphate + H2O <=> myo-Inositol + Orthophosphate (R01186, EC 3.1.3.25). Catalysed by myo-inositol-1(or 4)-monophosphatase: PEIBARAKI_6182.
* Phytic acid => D-myo-Inositol 1,2,4,5,6-pentakisphosphate. Phytic acid + H2O <=> D-myo-Inositol 1,2,4,5,6-pentakisphosphate + Orthophosphate (R03371, EC 3.1.3.8). Catalysed by 3-phytase: PEIBARAKI_4011.
* 1D-chiro-Inositol <=> 1-Keto-D-chiro-inositol. 1D-chiro-Inositol + NAD+ <=> 1-Keto-D-chiro-inositol + NADH + H+ (R09951, EC 1.1.1.369). Catalysed by myo-inositol 2-dehydrogenase / D-chiro-inositol 1-dehydrogenase: PEIBARAKI_4687.

This pathway is Inositol phosphate metabolism - Petrimonas sp. IBARAKI.
KEGG pathway pet00562
Class: Metabolism > Carbohydrate metabolism
